# Glutathione metabolism - Reichenbachiella carrageenanivorans
KEGG pathway rcg00480
Organism: Reichenbachiella carrageenanivorans (Prokaryotes > Bacteria > Bacteroidota > Reichenbachiella)
Genes are placed on KEGG's reference pathway by orthology. The organism may not use every step.
Class: Metabolism > Metabolism of other amino acids

Reactions
- L-Glutamate => gamma-L-Glutamyl-L-cysteine. ATP + L-Glutamate + L-Cysteine <=> ADP + Orthophosphate + gamma-L-Glutamyl-L-cysteine (R00894, EC 6.3.2.2). Catalysed by glutamate---cysteine ligase / carboxylate-amine ligase: N7E81_09905.
- Glutathione => Cys-Gly + L-Glutamate. Glutathione + H2O <=> Cys-Gly + L-Glutamate (R00494, EC 3.4.19.13). Catalysed by gamma-glutamyltranspeptidase / glutathione hydrolase: ggt (N7E81_11735).
- Cys-Gly => Glycine + L-Cysteine. Cys-Gly + H2O <=> L-Cysteine + Glycine (R00899, EC 3.4.11.2, 3.4.13.-). Catalysed by aminopeptidase N: N7E81_08500; dipeptidase D: N7E81_07150.
- Glutathione + L-Amino acid => (5-L-Glutamyl)-L-amino acid + Cys-Gly. Glutathione + L-Amino acid <=> Cys-Gly + (5-L-Glutamyl)-L-amino acid (R01262, EC 2.3.2.2). Catalysed by gamma-glutamyltranspeptidase / glutathione hydrolase: ggt.
- R-S-Glutathione => R-S-Cysteinylglycine + L-Glutamate. R-S-Glutathione + H2O <=> R-S-Cysteinylglycine + L-Glutamate (R03916, EC 2.3.2.2). Catalysed by gamma-glutamyltranspeptidase / glutathione hydrolase: ggt.
- R-S-Cysteinylglycine => S-Substituted L-cysteine + Glycine. R-S-Cysteinylglycine + H2O <=> S-Substituted L-cysteine + Glycine (R04951, EC 3.4.11.2, 3.4.13.-). Catalysed by aminopeptidase N: N7E81_08500; dipeptidase D: N7E81_07150.
- NADP+ => NADPH. Isocitrate + NADP+ <=> 2-Oxoglutarate + CO2 + NADPH + H+ (R00267, EC 1.1.1.42). Catalysed by isocitrate dehydrogenase: N7E81_08460.
- NADP+ => NADPH. 6-Phospho-D-gluconate + NADP+ <=> D-Ribulose 5-phosphate + CO2 + NADPH + H+ (R01528, EC 1.1.1.44). Catalysed by 6-phosphogluconate dehydrogenase: gndA (N7E81_10285).

Other genes on the map
- [EC:3.4.13.-]
